Organism: Gilliamella apicola. Proteins placed by automatic annotation (unreviewed entries).

Member: phosphatidylglycerol--prolipoprotein diacylglyceryl transferase (EC 2.5.1.145). Genes: lgt (DKK70_14500, A0A2V4DYW8)
  L-cysteinyl-[prolipoprotein] + a 1,2-diacyl-sn-glycero-3-phospho-(1'-sn-glycerol) = an S-1,2-diacyl-sn-glyceryl-L-cysteinyl-[prolipoprotein] + sn-glycerol 1-phosphate + H(+) [RHEA:56712]

Pathway: lipoprotein biosynthesis (diacylglyceryl transfer) (protein modification) in Gilliamella apicola.
